Protein neddylation in Crypturellus soui

Class: Protein modification. Proteins placed by automatic annotation (unreviewed entries).

Other members. Genes: Uba3 (CRYSOU_R00731, A0A7K4K6P1), Nae1 (CRYSOU_R03792, A0A7K4KCQ7)
